Oxidative phosphorylation in Mycobacterium attenuatum

Class: Energy metabolism. Proteins placed by automatic annotation (unreviewed entries).

Member: cytochrome-c oxidase (EC 7.1.1.9). Genes: ctaD_2 (LAUMK136_01588, A0A498PX38), ctaD_1 (LAUMK136_03322, A0A498Q5A3)
  4 Fe(II)-[cytochrome c] + O2 + 8 H(+)(in) = 4 Fe(III)-[cytochrome c] + 2 H2O + 4 H(+)(out) [RHEA:11436]
